# Streptomycin biosynthesis - Bartonella henselae Houston-1
KEGG pathway bhe00521
Organism: Bartonella henselae Houston-1 (Prokaryotes > Bacteria > Alphaproteobacteria > Bartonella)
Projected from a reference pathway through KEGG orthologs, so not all of it need apply to this organism.
Class: Metabolism > Biosynthesis of other secondary metabolites

[Reactions]
- D-Glucose 1-phosphate <=> D-Glucose 6-phosphate (R08639, EC 5.4.2.2). Catalysed by phosphoglucomutase: pgm (BH13570).
- 1D-myo-Inositol 3-phosphate => myo-Inositol. 1D-myo-Inositol 3-phosphate + H2O <=> myo-Inositol + Orthophosphate (R01187, EC 3.1.3.25). Catalysed by myo-inositol-1(or 4)-monophosphatase: suhB (BH15030), BH02640.
